Lipid metabolism > fatty acid biosynthesis > endoplasmic reticulum-localized fatty acid elongase (FAE) system > fatty acid elongation complex > condensing enzyme activities > 3-ketoacyl-CoA synthase (KCS)
Populus trichocarpa, MapMan bin assignment (PLAZA 5.0)

Identifier: 5.1.6.1.4.1
Parent bin: Lipid metabolism > fatty acid biosynthesis > endoplasmic reticulum-localized fatty acid elongase (FAE) system > fatty acid elongation complex > condensing enzyme activities

Genes assigned to this bin (31):
- LOC112328828 (3-ketoacyl-CoA synthase 11)
- LOC18099963 (3-ketoacyl-CoA synthase 15)
- LOC18102495 (3-ketoacyl-CoA synthase 20)
- LOC18102498 (3-ketoacyl-CoA synthase 11)
- LOC18102502 (3-ketoacyl-CoA synthase 11)
- LOC18102505 (3-ketoacyl-CoA synthase 11)
- LOC18104524 (3-ketoacyl-CoA synthase 19)
- LOC18104526 (3-ketoacyl-CoA synthase 19)
- LOC18104529 (3-ketoacyl-CoA synthase 19)
- LOC18105251 (3-ketoacyl-CoA synthase 1)
- LOC18109426 (3-ketoacyl-CoA synthase 11)
- LOC7455716 (3-ketoacyl-CoA synthase 4)
- LOC7458615 (3-ketoacyl-CoA synthase 19)
- LOC7459007 (3-ketoacyl-CoA synthase 11)
- LOC7461223 (3-ketoacyl-CoA synthase 4)
- LOC7464027 (3-ketoacyl-CoA synthase 4)
- LOC7467517 (3-ketoacyl-CoA synthase 11)
- LOC7471569 (3-ketoacyl-CoA synthase 11)
- LOC7473005 (3-ketoacyl-CoA synthase 7)
- LOC7476875 (3-ketoacyl-CoA synthase 20)
- LOC7478795 (3-ketoacyl-CoA synthase 1)
- LOC7478938 (3-ketoacyl-CoA synthase 7)
- LOC7481845 (3-ketoacyl-CoA synthase 6)
- LOC7485729 (3-ketoacyl-CoA synthase 12)
- LOC7488356 (3-ketoacyl-CoA synthase 6)
- LOC7489279 (3-ketoacyl-CoA synthase 12)
- LOC7489345 (3-ketoacyl-CoA synthase 6)
- LOC7491974 (3-ketoacyl-CoA synthase 10)
- Potri.008G048500
- Potri.010G080000
- Potri.019G091600
